ketone bodies biosynthetic pathway
Sus scrofa, Rat Genome Database Pathway Ontology annotations

Those metabolic reactions involved in the synthesis of acetoacetate and beta-hydroxybutyrate, also known as ketone bodies, although only acetoacetate is a ketone. Generally, the acetyl-CoA derived from fatty acid oxidation enters the citrate cycle. In the liver, a substantial fraction of acetyl-CoA is converted to ketone bodies which are then released into the bloodstream to supply peripheral tissues.

Identifier: PW:0000776
Parent terms: is a ketone bodies metabolic pathway
Evidence codes: ISO sequence orthology

Genes annotated directly (2):
- HMGCS1 (3-hydroxy-3-methylglutaryl-CoA synthase 1): ISO PMID:9893938
- LOC110260333 (hydroxymethylglutaryl-CoA synthase, mitochondrial-like): ISO PMID:9893938
